# PDPK1
Organism: Homo sapiens

Predicted complexes listed under this subunit:
1. PDPK1, TBL2 [hu.MAP3]
2. PDPK1, DHX37 [hu.MAP2]
3. PDPK1, LRRC59, DHRS7, TBL2 [hu.MAP3]
4. PDPK1, SLC1A3, TMEM45A, KCTD5 [hu.MAP]
5. PDPK1, ADARB1, ZNF354B, TBL2 [hu.MAP3]
6. PDPK1, SLC1A3, KCTD2, KCTD17, TMEM45A, KCTD5 [hu.MAP2]